# Multi-process regulation > phosphatidylinositol and inositol phosphate system > biosynthesis > inositol phosphate kinase activities > inositol polyphosphate kinase (ITPK)

Organism: Selaginella moellendorffii
Source: MapMan bin assignment (PLAZA 5.0)

Genes assigned to this bin (1):
- SMO143G0200

Identifier: 27.5.1.5.3
Parent bin: Multi-process regulation > phosphatidylinositol and inositol phosphate system > biosynthesis > inositol phosphate kinase activities
